Biotin biosynthesis in Nocardia nova

Class: Cofactor biosynthesis. Proteins placed by automatic annotation (unreviewed entries).

Sub-pathway: 7,8-diaminononanoate from 8-amino-7-oxononanoate (SAM route)
Step 1 of 1: adenosylmethionine--8-amino-7-oxononanoate transaminase (EC 2.6.1.62). Genes: bioA (C5F51_12080, A0A2S6A8A6)
  (8S)-8-amino-7-oxononanoate + S-adenosyl-L-methionine = S-adenosyl-4-methylsulfanyl-2-oxobutanoate + (7R,8S)-7,8-diammoniononanoate [RHEA:16861]

Sub-pathway: biotin from 7,8-diaminononanoate
Step 1 of 2: dethiobiotin synthase (EC 6.3.3.3). Genes: bioD (C5F51_12060, A0A2S6A835)
  (7R,8S)-7,8-diammoniononanoate + CO2 + ATP = (4R,5S)-dethiobiotin + ADP + phosphate + 3 H(+) [RHEA:15805]
Step 2 of 2: biotin synthase (EC 2.8.1.6). Genes: bioB (C5F51_12025, A0A2S6A868)
  (4R,5S)-dethiobiotin + (sulfur carrier)-SH + 2 reduced [2Fe-2S]-[ferredoxin] + 2 S-adenosyl-L-methionine = (sulfur carrier)-H + biotin + 2 5'-deoxyadenosine + 2 L-methionine + 2 oxidized [2Fe-2S]-[ferredoxin] [RHEA:22060]
